Organism: Caenorhabditis tropicalis. Proteins placed by automatic annotation (unreviewed entries).

Member: 3-hydroxyisobutyrate dehydrogenase (EC 1.1.1.31). Genes: A0A1I7V323
  3-hydroxy-2-methylpropanoate + NAD(+) = 2-methyl-3-oxopropanoate + NADH + H(+) [RHEA:17681]
Member: 3-hydroxyisobutyryl-CoA hydrolase (EC 3.1.2.4). Genes: A0A1I7TIU0
  3-hydroxy-2-methylpropanoyl-CoA + H2O = 3-hydroxy-2-methylpropanoate + CoA + H(+) [RHEA:20888]

Pathway: L-valine degradation (amino-acid degradation) in Caenorhabditis tropicalis.
